Organism: Hymenobacter jejuensis. Proteins placed by automatic annotation (unreviewed entries).

Member: molybdopterin molybdotransferase (EC 2.10.1.1). Genes: FHG12_09490 (A0A5B8A0I1)
  adenylyl-molybdopterin + molybdate = Mo-molybdopterin + AMP + H(+) [RHEA:35047]
Member: GTP 3',8-cyclase (EC 4.1.99.22). Genes: moaA (FHG12_09515, A0A5B8A5H5)
  GTP + AH2 + S-adenosyl-L-methionine = (8S)-3',8-cyclo-7,8-dihydroguanosine 5'-triphosphate + 5'-deoxyadenosine + L-methionine + A + H(+) [RHEA:49576]
Member: cyclic pyranopterin monophosphate synthase (EC 4.6.1.17). Genes: moaC (FHG12_09495, A0A5B7ZZN1)
  (8S)-3',8-cyclo-7,8-dihydroguanosine 5'-triphosphate = cyclic pyranopterin phosphate + diphosphate [RHEA:49580]
Other members. Genes: FHG12_09510 (A0A5B7ZZT8)

Pathway: molybdopterin biosynthesis (cofactor biosynthesis) in Hymenobacter jejuensis.
